N-acetylmuramate degradation in Nonomuraea soli

Class: Amino-sugar metabolism. Proteins placed by automatic annotation (unreviewed entries).

Member: N-acetylmuramic acid 6-phosphate etherase (EC 4.2.1.126). Genes: murQ (HNR30_001787, A0A7W0CG26)
  N-acetyl-D-muramate 6-phosphate + H2O = N-acetyl-D-glucosamine 6-phosphate + (R)-lactate [RHEA:26410]
